Regulon: MLOC_17690 targets
Species: Hordeum vulgare
Database: PlantRegMap
Method: promoter scan with the factor's binding motif, no further support

Genes with the motif in their promoter (110):
MLOC_71091, MLOC_52969, MLOC_71104, MLOC_61495, MLOC_32711, MLOC_32189, MLOC_59321, MLOC_43207, MLOC_3013, MLOC_72942, MLOC_12729, MLOC_47103, MLOC_17939, MLOC_54778, MLOC_3247, MLOC_68852, MLOC_9315, MLOC_40529, MLOC_18360, MLOC_59138, MLOC_51057, MLOC_38841, MLOC_58793, MLOC_22316, MLOC_76600,
MLOC_37473, MLOC_77452, MLOC_15452, MLOC_74275, MLOC_38857, MLOC_18653, MLOC_34862, MLOC_2484, MLOC_48036, MLOC_52460, MLOC_54747, MLOC_24198, MLOC_3042, MLOC_61023, MLOC_78556, MLOC_10200, MLOC_40495, MLOC_53526, MLOC_51923, MLOC_69513, MLOC_63658, MLOC_57124, MLOC_1996, MLOC_15491, MLOC_22626,
MLOC_18361, MLOC_51164, MLOC_59302, MLOC_14656, MLOC_52321, MLOC_20738, MLOC_70805, MLOC_12011, MLOC_58279, MLOC_12946, MLOC_14036, MLOC_5043, MLOC_20838, MLOC_56681, MLOC_21159, MLOC_62088, MLOC_14289, MLOC_2498, MLOC_81021, MLOC_76698, MLOC_55464, MLOC_10117, MLOC_73241, MLOC_65595, MLOC_75091,
MLOC_33565, MLOC_65327, MLOC_62173, MLOC_6525, MLOC_72651, MLOC_42872, MLOC_6508, MLOC_54831, MLOC_72629, MLOC_58454, MLOC_77255, MLOC_9747, MLOC_72429, MLOC_57410, MLOC_16344, MLOC_13576, MLOC_47763, MLOC_62712, MLOC_55107, MLOC_7826, MLOC_11645, MLOC_79942, MLOC_53721, MLOC_44613, MLOC_11059,
MLOC_57721, MLOC_77700, MLOC_7419, MLOC_7881, MLOC_78269, MLOC_70279, MLOC_62390, MLOC_71267, MLOC_74297, MLOC_69733
